# Styrene degradation - Methylobacterium aquaticum
KEGG pathway maqu00643
Organism: Methylobacterium aquaticum (Prokaryotes > Bacteria > Alphaproteobacteria > Methylobacterium)
Genes are placed on KEGG's reference pathway by orthology. The organism may not use every step.
Class: Metabolism > Xenobiotics biodegradation and metabolism

Reactions
- Homogentisate => 4-Maleylacetoacetate. Homogentisate + Oxygen <=> 4-Maleylacetoacetate (R02519, EC 1.13.11.5). Catalysed by homogentisate 1,2-dioxygenase: hmgA (Maq22A_c05975).
- 4-Maleylacetoacetate <=> 4-Fumarylacetoacetate (R03181, EC 5.2.1.2). Catalysed by maleylacetoacetate isomerase: gst (Maq22A_c20095).
- 4-Fumarylacetoacetate => Fumarate + Acetoacetate. Acetoacetate + Fumarate <=> 4-Fumarylacetoacetate + H2O (R01364, EC 3.7.1.2). Catalysed by fumarylacetoacetase: mhpD (Maq22A_c05970); fumarylacetoacetate (FAA) hydrolase: mhpD (Maq22A_c12555).
- Acrylonitrile => Acrylamide. Acrylamide <=> Acrylonitrile + H2O (R05379, EC 4.2.1.84). Catalysed by nitrile hydratase subunit alpha: Maq22A_c20570; nitrile hydratase subunit beta: Maq22A_c20575.
- Acrylamide => Acrylic acid. Acrylic acid + Ammonia <=> Acrylamide + H2O (R05551, EC 3.5.1.4). Catalysed by amidase: gatA (Maq22A_1p33135), gatA (Maq22A_c23980).
- 3-Vinylcatechol => 2-Hydroxy-6-oxoocta-2,4,7-trienoate. 3-Vinylcatechol + Oxygen <=> 2-Hydroxy-6-oxoocta-2,4,7-trienoate (R05404, EC 1.13.11.2). Catalysed by catechol 2,3-dioxygenase: Maq22A_c27670.
- Phenylacetonitrile => 2-Phenylacetamide. Phenylacetonitrile + H2O <=> 2-Phenylacetamide (R07854, EC 4.2.1.84). Catalysed by nitrile hydratase subunit alpha: Maq22A_c20570; nitrile hydratase subunit beta: Maq22A_c20575.
- 2-Phenylacetamide => Phenylacetic acid. 2-Phenylacetamide + H2O <=> Phenylacetic acid + Ammonia (R02540, EC 3.5.1.4). Catalysed by amidase: gatA.
